ABC transporters - Halomonas qaidamensis
KEGG pathway hqd02010
Organism: Halomonas qaidamensis (Prokaryotes > Bacteria > other Gammaproteobacteria > Halomonas)
Genes are placed on KEGG's reference pathway by orthology. The organism may not use every step.
Class: Environmental Information Processing > Membrane transport

The ATP-binding cassette (ABC) transporters form one of the largest known protein families, and are widespread in bacteria, archaea, and eukaryotes. They couple ATP hydrolysis to active transport of a wide variety of substrates such as ions, sugars, lipids, sterols, peptides, proteins, and drugs. The structure of a prokaryotic ABC transporter usually consists of three components; typically two integral membrane proteins each having six transmembrane segments, two peripheral proteins that bind and hydrolyze ATP, and a periplasmic (or lipoprotein) substrate-binding protein. Many of the genes for the three components form operons as in fact observed in many bacterial and archaeal genomes. On the other hand, in a typical eukaryotic ABC transporter, the membrane spanning protein and the ATP-binding protein are fused, forming a multi-domain protein with the membrane-spanning domain (MSD) and the nucleotide-binding domain (NBD).

[Interactions and regulation (reference wiring, genes placed by orthology)]
  Sulfate/Thiosulfate is linked to the complex of K1Y77_05640 [cysA] + cysW + cysT + cysP (relation type not given).
  Orthophosphate is linked to the complex of pstB + pstA + pstC/K1Y77_16595 [pstC] + K1Y77_05965 [pstS]/K1Y77_16590 [pstS] (relation type not given).
  Tungstate is linked to the complex of K1Y77_10625 [tupC] + K1Y77_10620 [tupB] + K1Y77_10630 [tupA] (relation type not given).
  L-Glutamine is linked to the complex of K1Y77_16900 [glnQ] + K1Y77_16905 [glnP] + K1Y77_16910 [glnH] (relation type not given).
  Orthophosphoric monoester is linked to the complex of phnC + phnE + phnD (relation type not given).
  4-Amino-5-hydroxymethyl-2-methylpyrimidine/N-Formyl-4-amino-5-aminomethyl-2-methylpyrimidine is linked to K1Y77_08020 [thiY] (relation type not given).
  Fe3+ is linked to the complex of K1Y77_02580 [afuC]/K1Y77_14235 [afuC]/K1Y77_15830 [afuC] + K1Y77_02585 [afuB]/K1Y77_14230 [afuB]/K1Y77_15825 [afuB] + K1Y77_02575 [afuA]/K1Y77_14240 [afuA]/K1Y77_15820 [afuA] (relation type not given).
  Molybdate is linked to the complex of K1Y77_13345 [modC] + modB + modA (relation type not given).
  L-Amino acid is linked to the complex of K1Y77_15415 [aapP] + K1Y77_15410 [aapM] + K1Y77_15405 [aapQ] + K1Y77_15395 [aapJ]/K1Y77_15400 [aapJ] (relation type not given).
  Putrescine is linked to the complex of K1Y77_05550 [potI] + potA + K1Y77_05535 [potF] + K1Y77_05545 [potH] (relation type not given).
  L-Arginine/L-Ornithine is linked to the complex of K1Y77_11960 [aotP] + K1Y77_11965 [aotQ] + K1Y77_11970 [aotM] + K1Y77_11975 [aotJ]/K1Y77_11980 [aotJ] (relation type not given).
  Maltose/Maltodextrin is linked to the complex of ugpC/K1Y77_04895 [msmX] + malG + malF + malE (relation type not given).
  Betaine/Choline/L-Proline is linked to the complex of K1Y77_12775 [proV] + K1Y77_12780 [proW] + K1Y77_09300 [proX]/K1Y77_10720 [proX]/K1Y77_12785 [proX] (relation type not given).
  Betaine/Choline/L-Proline is linked to the complex of K1Y77_07860 [opuA] + K1Y77_07855 [opuBD]/K1Y77_07865 [opuBD] + K1Y77_07850 [opuC] (relation type not given).
  Galactose oligosaccharide/Cyclomaltodextrin/Maltodextrin is linked to ugpC/K1Y77_04895 [msmX] (relation type not given).
  L-Valine/L-Leucine/L-Isoleucine is linked to the complex of K1Y77_00795 [livF]/K1Y77_09555 [livF] + K1Y77_00800 [livG]/K1Y77_09560 [livG] + K1Y77_00785 [livM]/K1Y77_09540 [livM] + K1Y77_00790 [livH]/K1Y77_09545 [livH] + K1Y77_00780 [livK]/K1Y77_06125 [livK]/K1Y77_09550 [livK] (relation type not given).
  Melibiose/Raffinose/Isomaltotriose is linked to K1Y77_04895 [msmX] (relation type not given).
  Mannitol/D-Sorbitol is linked to ugpC/K1Y77_04895 [msmX] (relation type not given).
  D-Methionine is linked to the complex of K1Y77_07385 [metN] + K1Y77_07380 [metI] + K1Y77_07375 [metQ] (relation type not given).
  Urea is linked to the complex of urtE + urtD + urtC + urtB + urtA (relation type not given).
  Sucrose/Maltose/alpha,alpha-Trehalose is linked to K1Y77_04895 [msmX] (relation type not given).
  alpha,alpha-Trehalose/Maltose is linked to the complex of ugpC + K1Y77_06515 [thuG] + K1Y77_06520 [thuF] + K1Y77_06525 [thuE] (relation type not given).
  Cellobiose is linked to K1Y77_04895 [msmX] (relation type not given).
  alpha-1,5-L-Arabinobiose/alpha-1,5-L-Arabinotriose/alpha-1,5-L-Arabinotetraose is linked to K1Y77_04895 [msmX] (relation type not given).
  Chitobiose is linked to K1Y77_04895 [msmX] (relation type not given).
  Phospholipid is linked to the complex of K1Y77_07900 [mlaF]/K1Y77_10205 [mlaF] + mlaE/K1Y77_07905 [mlaE] + K1Y77_10190 [mlaC] + mlaD/K1Y77_07895 [mlaD] + K1Y77_10185 [mlaB] (relation type not given).
  D-Glucose/D-Mannose is linked to the complex of K1Y77_04895 [msmX] + K1Y77_04890 [gtsC] + K1Y77_04885 [gtsB] + K1Y77_04880 [gtsA] (relation type not given).
  AI-2/D-Ribose/D-Xylose is linked to the complex of K1Y77_14610 [rbsA] + K1Y77_14615 [rbsC]/K1Y77_14620 [rbsC] + K1Y77_14625 [rbsB] (relation type not given).
  sn-Glycerol 3-phosphate is linked to the complex of K1Y77_01230 [ugpC]/K1Y77_15755 [ugpC] + ugpE/K1Y77_15770 [ugpE] + ugpA/K1Y77_15765 [ugpA] + ugpB/K1Y77_15760 [ugpB] (relation type not given).
  Glycerol is linked to the complex of K1Y77_09325 [glpS] + K1Y77_09340 [glpQ] + K1Y77_09335 [glpP] + K1Y77_09350 [glpV] + K1Y77_09330 [glpT] (relation type not given).

[Genes]
  cysP (K1Y77_05655): thiosulfate ABC transporter substrate-binding protein CysP [K02048]
  cysT (K1Y77_05650): sulfate ABC transporter permease subunit CysT [K02046]
  cysW (K1Y77_05645): sulfate ABC transporter permease subunit CysW [K02047]
  K1Y77_05640: TOBE-like domain-containing protein [K02045; EC 7.3.2.3]
  K1Y77_10630: substrate-binding domain-containing protein [K05772]
  K1Y77_10620: ABC transporter permease [K05773]
  K1Y77_10625: ATP-binding cassette domain-containing protein [K06857; EC 7.3.2.6]
  K1Y77_08020: ABC transporter substrate-binding protein [K15598]
  modA (K1Y77_13355): molybdate ABC transporter substrate-binding protein [K02020]
  modB (K1Y77_13350): molybdate ABC transporter permease subunit [K02018]
  K1Y77_13345: ABC transporter ATP-binding protein [K02017; EC 7.3.2.5]
  K1Y77_02575: Fe(3+) ABC transporter substrate-binding protein [K02012]
  K1Y77_14240: putative 2-aminoethylphosphonate ABC transporter substrate-binding protein [K02012]
  K1Y77_15820: ABC transporter substrate-binding protein [K02012]
  K1Y77_02585: iron ABC transporter permease [K02011]
  K1Y77_14230: putative 2-aminoethylphosphonate ABC transporter permease subunit [K02011]
  K1Y77_15825: iron ABC transporter permease [K02011]
  K1Y77_02580: ABC transporter ATP-binding protein [K02010; EC 7.2.2.7]
  K1Y77_14235: putative 2-aminoethylphosphonate ABC transporter ATP-binding protein [K02010; EC 7.2.2.7]
  K1Y77_15830: ABC transporter ATP-binding protein [K02010; EC 7.2.2.7]
  K1Y77_05535: polyamine ABC transporter substrate-binding protein [K11073]
  K1Y77_05550: ABC transporter permease subunit [K11074]
  K1Y77_05545: ABC transporter permease subunit [K11075]
  potA (K1Y77_05540): polyamine ABC transporter ATP-binding protein [K11076; EC 7.6.2.16]
  K1Y77_09300: choline ABC transporter substrate-binding protein [K02002]
  K1Y77_10720: ABC transporter substrate-binding protein [K02002]
  K1Y77_12785: glycine betaine ABC transporter substrate-binding protein [K02002]
  K1Y77_12780: proline/glycine betaine ABC transporter permease [K02001]
  K1Y77_12775: glycine betaine/L-proline ABC transporter ATP-binding protein [K02000; EC 7.6.2.9]
  K1Y77_07850: ABC transporter substrate-binding protein [K05845]
  K1Y77_07855: ABC transporter permease [K05846]
  K1Y77_07865: ABC transporter permease [K05846]
  K1Y77_07860: ABC transporter ATP-binding protein [K05847; EC 7.6.2.9]
  malE (K1Y77_06615): maltose/maltodextrin ABC transporter substrate-binding protein MalE [K10108]
  malF (K1Y77_06610): maltose ABC transporter permease MalF [K10109]
  malG (K1Y77_06605): maltose ABC transporter permease MalG [K10110]
  ugpC (K1Y77_06505): sn-glycerol-3-phosphate ABC transporter ATP-binding protein UgpC [K10111; EC 7.5.2.-]
  ugpC (K1Y77_06545): sn-glycerol-3-phosphate ABC transporter ATP-binding protein UgpC [K10111; EC 7.5.2.-]
  K1Y77_04895: ABC transporter ATP-binding protein [K10112; EC 7.5.2.-]
  K1Y77_06525: ABC transporter substrate-binding protein [K10236]
  K1Y77_06520: sugar ABC transporter permease [K10237]
  K1Y77_06515: carbohydrate ABC transporter permease [K10238]
  K1Y77_10190: ABC transporter substrate-binding protein [K07323]
  K1Y77_07895: MlaD family protein [K02067]
  mlaD (K1Y77_10195): outer membrane lipid asymmetry maintenance protein MlaD [K02067]
  K1Y77_07905: ABC transporter permease [K02066]
  mlaE (K1Y77_10200): lipid asymmetry maintenance ABC transporter permease subunit MlaE [K02066]
  K1Y77_10185: STAS domain-containing protein [K07122]
  K1Y77_07900: ATP-binding cassette domain-containing protein [K02065]
  K1Y77_10205: ATP-binding cassette domain-containing protein [K02065]
  K1Y77_04880: ABC transporter substrate-binding protein [K17315]
  K1Y77_04885: sugar ABC transporter permease [K17316]
  K1Y77_04890: carbohydrate ABC transporter permease [K17317]
  K1Y77_14625: sugar ABC transporter substrate-binding protein [K10439]
  K1Y77_14615: ABC transporter permease [K10440]
  K1Y77_14620: ABC transporter permease [K10440]
  K1Y77_14610: sugar ABC transporter ATP-binding protein [K10441; EC 7.5.2.7]
  K1Y77_09350: ABC transporter substrate-binding protein [K17321]
  K1Y77_09335: sugar ABC transporter permease [K17322]
  K1Y77_09340: carbohydrate ABC transporter permease [K17323]
  K1Y77_09325: ABC transporter ATP-binding protein [K17324]
  K1Y77_09330: ABC transporter ATP-binding protein [K17325]
  ugpB (K1Y77_01245): sn-glycerol-3-phosphate ABC transporter substrate-binding protein UgpB [K05813]
  K1Y77_15760: ABC transporter substrate-binding protein [K05813]
  ugpA (K1Y77_01240): sn-glycerol-3-phosphate ABC transporter permease UgpA [K05814]
  K1Y77_15765: sugar ABC transporter permease [K05814]
  ugpE (K1Y77_01235): sn-glycerol-3-phosphate ABC transporter permease UgpE [K05815]
  K1Y77_15770: carbohydrate ABC transporter permease [K05815]
  K1Y77_01230: sn-glycerol-3-phosphate import ATP-binding protein UgpC [K05816; EC 7.6.2.10]
  K1Y77_15755: ABC transporter ATP-binding protein [K05816; EC 7.6.2.10]
  K1Y77_05965: substrate-binding domain-containing protein [K02040]
  K1Y77_16590: phosphate ABC transporter substrate-binding protein [K02040]
  pstC (K1Y77_05970): phosphate ABC transporter permease subunit PstC [K02037]
  K1Y77_16595: ABC transporter permease subunit [K02037]
  pstA (K1Y77_05975): phosphate ABC transporter permease PstA [K02038]
  pstA (K1Y77_16600): phosphate ABC transporter permease PstA [K02038]
  pstB (K1Y77_05980): phosphate ABC transporter ATP-binding protein PstB [K02036; EC 7.3.2.1]
  pstB (K1Y77_16605): phosphate ABC transporter ATP-binding protein PstB [K02036; EC 7.3.2.1]
  phnD (K1Y77_16060): phosphate/phosphite/phosphonate ABC transporter substrate-binding protein [K02044]
  phnE (K1Y77_16045): phosphonate ABC transporter, permease protein PhnE [K02042]
  phnE (K1Y77_16050): phosphonate ABC transporter, permease protein PhnE [K02042]
  phnC (K1Y77_16055): phosphonate ABC transporter ATP-binding protein [K02041; EC 7.3.2.2]
  K1Y77_16910: transporter substrate-binding domain-containing protein [K10036]
  K1Y77_16905: amino acid ABC transporter permease [K10037]
  K1Y77_16900: amino acid ABC transporter ATP-binding protein [K10038; EC 7.4.2.1]
  K1Y77_15395: amino acid ABC transporter substrate-binding protein [K09969]
  K1Y77_15400: amino acid ABC transporter substrate-binding protein [K09969]
  K1Y77_15405: amino acid ABC transporter permease [K09970]
  K1Y77_15410: amino acid ABC transporter permease [K09971]
  K1Y77_15415: amino acid ABC transporter ATP-binding protein [K09972; EC 7.4.2.1]
  K1Y77_11975: transporter substrate-binding domain-containing protein [K10022]
  K1Y77_11980: transporter substrate-binding domain-containing protein [K10022]
  K1Y77_11970: ABC transporter permease [K10023]
  K1Y77_11965: ABC transporter permease [K10024]
  K1Y77_11960: ATP-binding cassette domain-containing protein [K10025; EC 7.4.2.1]
  K1Y77_00780: ABC transporter substrate-binding protein [K01999]
  K1Y77_06125: ABC transporter substrate-binding protein [K01999]
  K1Y77_09550: ABC transporter substrate-binding protein [K01999]
  K1Y77_00790: branched-chain amino acid ABC transporter permease [K01997]
  K1Y77_09545: branched-chain amino acid ABC transporter permease [K01997]
  K1Y77_00785: branched-chain amino acid ABC transporter permease [K01998]
  K1Y77_09540: branched-chain amino acid ABC transporter permease [K01998]
  K1Y77_00800: ABC transporter ATP-binding protein [K01995]
  K1Y77_09560: ABC transporter ATP-binding protein [K01995]
  K1Y77_00795: ABC transporter ATP-binding protein [K01996]
  K1Y77_09555: ABC transporter ATP-binding protein [K01996]
  K1Y77_07375: MetQ/NlpA family ABC transporter substrate-binding protein [K02073]
  K1Y77_07380: ABC transporter permease [K02072]
  K1Y77_07385: methionine ABC transporter ATP-binding protein [K02071]
  urtA (K1Y77_15260): urea ABC transporter substrate-binding protein [K11959]
  urtB (K1Y77_15255): urea ABC transporter permease subunit UrtB [K11960]
  urtC (K1Y77_15250): urea ABC transporter permease subunit UrtC [K11961]
  urtD (K1Y77_15245): urea ABC transporter ATP-binding protein UrtD [K11962]
  urtE (K1Y77_15240): urea ABC transporter ATP-binding subunit UrtE [K11963]
  K1Y77_07950: extracellular solute-binding protein [K13893]

[Compounds on the reference map, across all species]
Orthophosphate; L-Glutamate; D-Glucose; Heme; Manganese; Glycine; Zinc cation; L-Alanine; L-Lysine; L-Aspartate; Glutathione; Sulfate; L-Arginine; L-Glutamine; L-Serine; Copper; L-Ornithine; L-Phenylalanine; Urea; Nitrite; Sucrose; sn-Glycerol 3-phosphate; D-Fructose; Oligopeptide; Dipeptide; Choline; Glycerol; Biotin; D-Ribose; L-Leucine; Putrescine; L-Histidine; myo-Inositol; N-Acetyl-D-glucosamine; L-Proline; L-Amino acid; D-Mannose; Cobalt ion; D-Xylose; L-Valine; Cellobiose; L-Threonine; Maltose; Adenosine; Lactose; Nitrate; Taurine; Riboflavin; L-Arabinose; HCO3-; Nickel; Inosine; Uridine; Spermidine; Thiosulfate; Deoxyguanosine; D-Galacturonate; Lipopolysaccharide; Thiamine; Xylitol; Guanosine; Mannitol; L-Isoleucine; 5-Aminolevulinate; Pectate; Cytidine; Carnitine; L-Cystine; Raffinose; Erythritol; Deoxyuridine; Deoxyadenosine; Betaine; D-Sorbitol; D-Methionine; Phospholipid; Deoxycytidine; Choline sulfate; Cyclomaltodextrin; alpha,alpha-Trehalose; Orthophosphoric monoester; Hydroxyproline; Inositol 1-phosphate; 4-Trimethylammoniobutanoate; 4-Amino-5-hydroxymethyl-2-methylpyrimidine; Sodium cation; Cyanate; D-Allose; Phthalate; Xylobiose; Bacitracin; Chitobiose; Nopaline; D-Rhamnose; Xanthosine; Lipoprotein; Maltotriose; Maltodextrin; Oleandomycin; Isomaltotriose; Digalacturonate; 2-Aminoethylphosphonate; Galactose oligosaccharide; Methyl beta-D-galactoside; (E)-4-(Trimethylammonio)but-2-enoate; Octopine; Ciprofloxacin; Melibiose; Deoxyinosine; Vitamin B12; Fe(III)hydroxamate; Fe(III)dicitrate; Fe-enterobactin; Molybdate; Norfloxacin; Capsular polysaccharide; Lipo-oligosaccharide; Teichoic acid; Hemine; Sparfloxacin; Moxifloxacin; Polymyxin B; Colistin sulfate; Fe2+; Fe3+; Alkanesulfonate; Coelichelin; AI-2; Mannopine; Nickel(2+); N-Formyl-4-amino-5-aminomethyl-2-methylpyrimidine; alpha-1,5-L-Arabinobiose; alpha-1,5-L-Arabinotriose; alpha-1,5-L-Arabinotetraose; Aldotetraouronic acid; Tungstate; D-Galactofuranose; S-Methyl-L-cysteine; Maltotetraose
